Peptidyl-diphthamide biosynthesis in Rotaria sordida

Class: Protein modification. Proteins placed by automatic annotation (unreviewed entries).

Member: diphthine--ammonia ligase (EC 6.3.1.14). Genes: JXQ802_LOCUS36579 (A0A815N8B7), JXQ802_LOCUS35932 (A0A818KG43)
  diphthine-[translation elongation factor 2] + NH4(+) + ATP = diphthamide-[translation elongation factor 2] + AMP + diphosphate + H(+) [RHEA:19753]
Member: 2-(3-amino-3-carboxypropyl)histidine synthase (EC 2.5.1.108). Genes: JXQ802_LOCUS27671 (A0A815B9I4), JXQ802_LOCUS27687 (A0A818SM30)
  L-histidyl-[translation elongation factor 2] + S-adenosyl-L-methionine = 2-[(3S)-amino-3-carboxypropyl]-L-histidyl-[translation elongation factor 2] + S-methyl-5'-thioadenosine + H(+) [RHEA:36783]
Member: diphthine methyl ester synthase (EC 2.1.1.314). Genes: JXQ802_LOCUS1419 (A0A813P6V7)
  2-[(3S)-amino-3-carboxypropyl]-L-histidyl-[translation elongation factor 2] + 4 S-adenosyl-L-methionine = diphthine methyl ester-[translation elongation factor 2] + 4 S-adenosyl-L-homocysteine + 3 H(+) [RHEA:42652]
Other members. Genes: JXQ802_LOCUS34524 (A0A815L196)
